A KEGG organism pathway
Organism: Lentibacillus amyloliquefaciens (Prokaryotes > Bacteria > Bacilli > Lentibacillus)
The steps and any description are KEGG's general ones. This genome's genes are matched to them by orthology.

Reaction sequence 1 (genes listed for only part of it)
1) D-Glucose 1-phosphate => dTDP-glucose. dTTP + D-Glucose 1-phosphate <=> Diphosphate + dTDP-glucose (R02328, EC 2.7.7.24). Catalysed by glucose-1-phosphate thymidylyltransferase: AOX59_17885.
2) dTDP-glucose => dTDP-4-oxo-6-deoxy-D-glucose. dTDP-glucose <=> dTDP-4-oxo-6-deoxy-D-glucose + H2O (R06513, EC 4.2.1.46). Catalysed by dTDP-glucose 4,6-dehydratase: AOX59_17880.
3) dTDP-4-oxo-6-deoxy-D-glucose => dTDP-4-dehydro-beta-L-rhamnose. Reaction R06514. No gene is listed for this step.
4) dTDP-4-dehydro-beta-L-rhamnose => dTDP-L-rhamnose. dTDP-L-rhamnose + NADP+ <=> dTDP-4-dehydro-beta-L-rhamnose + NADPH + H+ (R02777, EC 1.1.1.133). Catalysed by dTDP-4-dehydrorhamnose reductase: AOX59_15440.

Further reactions
  D-Glucose 1-phosphate <=> D-Glucose 6-phosphate (R08639, EC 5.4.2.2). Catalysed by phosphoglucomutase: AOX59_15400.
  1D-myo-Inositol 3-phosphate => myo-Inositol. 1D-myo-Inositol 3-phosphate + H2O <=> myo-Inositol + Orthophosphate (R01187, EC 3.1.3.25). Catalysed by myo-inositol-1(or 4)-monophosphatase: AOX59_01265.
  myo-Inositol => 2,4,6/3,5-Pentahydroxycyclohexanone. myo-Inositol + NAD+ <=> 2,4,6/3,5-Pentahydroxycyclohexanone + NADH + H+ (R01183, EC 1.1.1.18). Catalysed by myo-inositol 2-dehydrogenase / D-chiro-inositol 1-dehydrogenase: AOX59_17155.

Compounds on the reference map, across all species
D-Glucose; D-Glucose 6-phosphate; D-Glucose 1-phosphate; myo-Inositol; Streptomycin; dTDP-4-dehydro-beta-L-rhamnose; 2,4,6/3,5-Pentahydroxycyclohexanone; dTDP-glucose; Streptidine 6-phosphate; Streptomycin 6-phosphate; 1-Amino-1-deoxy-scyllo-inositol; Dihydrostreptomycin 6-phosphate; 1-Amino-1-deoxy-scyllo-inositol 4-phosphate; 1-Guanidino-1-deoxy-scyllo-inositol 4-phosphate; 1D-1-Guanidino-3-amino-1,3-dideoxy-scyllo-inositol; dTDP-L-rhamnose; dTDP-L-dihydrostreptose; 1D-myo-Inositol 3-phosphate; 1-Guanidino-1-deoxy-scyllo-inositol; 1D-1-Guanidino-1-deoxy-3-dehydro-scyllo-inositol; O-(1->4)-alpha-L-Dihydrostreptosyl-streptidine 6-phosphate; NDP-N-methyl-L-glucosamine; N1-Amidinostreptamine 6-phosphate; dTDP-4-oxo-6-deoxy-D-glucose

This pathway is Streptomycin biosynthesis - Lentibacillus amyloliquefaciens.
KEGG pathway lao00521
Class: Metabolism > Biosynthesis of other secondary metabolites

Streptomycin is an aminocyclitol-aminoglycoside antibiotic produced by Streptomyces griseus. Streptomycin consists of aminocyclitol (streptidine), 6-deoxyhexose (streptose), and N-methyl-L-glucosamine moieties, which are formed by independent biosynthetic pathways. All of the moieties are derived from D-glucose. The streptidine moiety is synthesized via myo-inositol, which is then oxidized at C-1 and transaminated to give scyllo-inosamine. After phosphorylation, the compound is transamidinated by arginine. The same procedure is repeated at the C-3 position. The streptose moiety is made from D-glucose via a dTDP-glucose pathway. The exact biosynthetic route for the N-methyl-L-glucosamine moiety is unknown, though the biosynthetic gene cluster have been proposed.

Related pathways
  Polyketide sugar unit biosynthesis
